# Acarbose and validamycin biosynthesis - Epilithonimonas zeae
KEGG pathway eze00525
Organism: Epilithonimonas zeae (Prokaryotes > Bacteria > Bacteroidota > Epilithonimonas)
The steps and any description are KEGG's general ones. This genome's genes are matched to them by orthology.
Class: Metabolism > Biosynthesis of other secondary metabolites

Reactions
D-Glucose 1-phosphate => dTDP-glucose. dTTP + D-Glucose 1-phosphate <=> Diphosphate + dTDP-glucose (R02328, EC 2.7.7.24). Catalysed by glucose-1-phosphate thymidylyltransferase: rfbA (KI430_11955), KI430_15805.
dTDP-glucose => dTDP-4-oxo-6-deoxy-D-glucose. dTDP-glucose <=> dTDP-4-oxo-6-deoxy-D-glucose + H2O (R06513, EC 4.2.1.46). Catalysed by dTDP-glucose 4,6-dehydratase: rfbB (KI430_11950).
